Nicotine addiction - Rousettus aegyptiacus (Egyptian rousette)
KEGG pathway ray05033
Organism: Rousettus aegyptiacus (Egyptian rousette) (Eukaryotes > Animals > Mammals > Chiroptera)
Projected from a reference pathway through KEGG orthologs, so not all of it need apply to this organism.
Class: Human Diseases > Substance dependence

## Interactions and regulation (reference wiring, genes placed by orthology)
* Key: -> activation, -| inhibition, => induced expression, =| repressed expression, --- binding, -+- dissociation, ..> indirect effect, -/- lost interaction, ... state change.
* Acetylcholine -> CHRNA6
* Nicotine --- CHRNA6
* 4-Aminobutanoate -> GABRA2 group (GABRA2, GABRA5, GABRA4, GABRA3, GABRA1, GABRA6, GABRB3, GABRB1, GABRB2, GABRG1, GABRG3, GABRG2, GABRD, GABRE, GABRQ, GABRP, GABRR2, GABRR1, GABRR3)
* Acetylcholine -> CHRNA4/CHRNB2
* Nicotine --- CHRNA4/CHRNB2
* Acetylcholine -> CHRNA7
* Nicotine -> CHRNA7
* L-Glutamate -> GRIN1 group (GRIN1, GRIN2A, GRIN2B, GRIN2C, GRIN2D, GRIN3A, GRIN3B); GRIA1 group (GRIA1, GRIA2, GRIA3, GRIA4)

## Genes
* CACNA1A (107519399): voltage-dependent P/Q-type calcium channel subunit alpha-1A isoform X1 [K04344]
* CHRNA4 (107505776): LOW QUALITY PROTEIN: neuronal acetylcholine receptor subunit alpha-4 [K04806]
* CHRNA6 (107501325): neuronal acetylcholine receptor subunit alpha-6 [K04808]
* CHRNA7 (107515755): neuronal acetylcholine receptor subunit alpha-7 isoform X1 [K04809]
* CHRNB2 (107504717): LOW QUALITY PROTEIN: neuronal acetylcholine receptor subunit beta-2 [K04813]
* CACNA1B (107505355): voltage-dependent N-type calcium channel subunit alpha-1B isoform X4 [K04849]
* GABRA2 (107511477): gamma-aminobutyric acid receptor subunit alpha-2 isoform X1 [K05175]
* GABRA5 (107515812): gamma-aminobutyric acid receptor subunit alpha-5 [K05175]
* GABRA4 (107519003): gamma-aminobutyric acid receptor subunit alpha-4 isoform X1 [K05175]
* GABRA3 (107520595): gamma-aminobutyric acid receptor subunit alpha-3 [K05175]
* GABRA1 (107521904): gamma-aminobutyric acid receptor subunit alpha-1 [K05175]
* GABRA6 (107521905): gamma-aminobutyric acid receptor subunit alpha-6 [K05175]
* GABRB3 (107515750): gamma-aminobutyric acid receptor subunit beta-3 [K05181]
* GABRB1 (107518995): gamma-aminobutyric acid receptor subunit beta-1 [K05181]
* GABRB2 (107521903): gamma-aminobutyric acid receptor subunit beta-2 isoform X1 [K05181]
* GABRD (107510686): LOW QUALITY PROTEIN: gamma-aminobutyric acid receptor subunit delta [K05184]
* GABRE (107520603): gamma-aminobutyric acid receptor subunit epsilon [K05185]
* GABRG1 (107511463): gamma-aminobutyric acid receptor subunit gamma-1 isoform X1 [K05186]
* GABRG3 (107515749): gamma-aminobutyric acid receptor subunit gamma-3 isoform X1 [K05186]
* GABRG2 (107521929): gamma-aminobutyric acid receptor subunit gamma-2 isoform X1 [K05186]
* GABRP (107518477): gamma-aminobutyric acid receptor subunit pi [K05189]
* GABRR2 (107508662): gamma-aminobutyric acid receptor subunit rho-2 [K05190]
* GABRR1 (107508665): gamma-aminobutyric acid receptor subunit rho-1 [K05190]
* GABRR3 (107516604): gamma-aminobutyric acid receptor subunit rho-3 [K05190]
* GABRQ (107520600): gamma-aminobutyric acid receptor subunit theta [K05192]
* GRIA1 (107521882): glutamate receptor 1 isoform X2 [K05197]
* GRIA2 (107507556): glutamate receptor 2 isoform X1 [K05198]
* GRIA3 (107505766): glutamate receptor 3 isoform X3 [K05199]
* GRIA4 (107518223): glutamate receptor 4 isoform X1 [K05200]
* GRIN1 (107503090): glutamate receptor ionotropic, NMDA 1 isoform X1 [K05208]
* GRIN2A (107514651): glutamate receptor ionotropic, NMDA 2A isoform X1 [K05209]
* GRIN2B (107508606): glutamate receptor ionotropic, NMDA 2B [K05210]
* GRIN2C (107503801): glutamate receptor ionotropic, NMDA 2C isoform X1 [K05211]
* GRIN2D (107498864): glutamate receptor ionotropic, NMDA 2D [K05212]
* GRIN3A (107499583): glutamate receptor ionotropic, NMDA 3A isoform X1 [K05213]
* GRIN3B (107500897): glutamate receptor ionotropic, NMDA 3B isoform X2 [K05214]
* SLC17A8 (107497930): vesicular glutamate transporter 3 [K12302]
* SLC17A7 (107498877): vesicular glutamate transporter 1 [K12302]
* SLC17A6 (107507389): vesicular glutamate transporter 2 [K12302]
* SLC32A1 (107512578): vesicular inhibitory amino acid transporter [K15015]
